Organism: Calamus simplicifolius
Source: MapMan bin assignment (PLAZA 5.0)

Genes assigned to this bin (7):
CALSI_Maker00012217, CALSI_Maker00037577, CALSI_Maker00038176, CALSI_Maker00034891, CALSI_Maker00035777, CALSI_Maker00041297, CALSI_Maker00024680

MapMan bin: External stimuli response > symbiont > symbiosis signalling pathway > transcription factor (NIN)
Identifier: 26.10.1.8
Parent bin: External stimuli response > symbiont > symbiosis signalling pathway
